Organism: Knoellia sinensis KCTC 19936. Proteins placed by automatic annotation (unreviewed entries).

Member: UDP-glucose 4-epimerase (EC 5.1.3.2). Genes: N802_16450 (A0A0A0J6K3)
  UDP-alpha-D-glucose = UDP-alpha-D-galactose [RHEA:22168]

Pathway: galactose metabolism (carbohydrate metabolism) in Knoellia sinensis KCTC 19936.
